Glycolysis / Gluconeogenesis - Rhodococcus indonesiensis
KEGG pathway rio00010
Organism: Rhodococcus indonesiensis (Prokaryotes > Bacteria > Actinomycetota > Rhodococcus)
The steps and any description are KEGG's general ones. This genome's genes are matched to them by orthology.
Only part of this genome's gene assignments is listed here.
Class: Metabolism > Carbohydrate metabolism

Pyruvate oxidation, pyruvate => acetyl-CoA (module M00307, complete in this genome)
1. Pyruvate + Thiamin diphosphate => 2-(alpha-Hydroxyethyl)thiamine diphosphate. Pyruvate + Thiamin diphosphate <=> 2-(alpha-Hydroxyethyl)thiamine diphosphate + CO2 (R00014, EC 1.2.4.1). Catalysed by pyruvate dehydrogenase E1 component: aceE (ACM26Y_15045).
2. 2-(alpha-Hydroxyethyl)thiamine diphosphate + Enzyme N6-(lipoyl)lysine <=> [Dihydrolipoyllysine-residue acetyltransferase] S-acetyldihydrolipoyllysine + Thiamin diphosphate (R03270, EC 1.2.4.1). Catalysed by pyruvate dehydrogenase E1 component: aceE.
3. [Dihydrolipoyllysine-residue acetyltransferase] S-acetyldihydrolipoyllysine <=> Acetyl-CoA + Enzyme N6-(dihydrolipoyl)lysine. Acetyl-CoA + Enzyme N6-(dihydrolipoyl)lysine <=> CoA + [Dihydrolipoyllysine-residue acetyltransferase] S-acetyldihydrolipoyllysine (R02569, EC 2.3.1.12). Catalysed by pyruvate dehydrogenase E2 component (dihydrolipoyllysine-residue acetyltransferase): sucB (ACM26Y_14830).
- Alternative to steps 1-3: Pyruvate => Acetyl-CoA. Pyruvate + CoA + NAD+ <=> Acetyl-CoA + CO2 + NADH + H+ (R00209, EC 1.2.1.104). Catalysed by pyruvate dehydrogenase E1 component: aceE; dihydrolipoyl dehydrogenase: lpdA (ACM26Y_18915), lpdA (ACM26Y_21255); pyruvate dehydrogenase E2 component (dihydrolipoyllysine-residue acetyltransferase): sucB. Alternatively: 2 Reduced ferredoxin + Acetyl-CoA + CO2 + 2 H+ <=> 2 Oxidized ferredoxin + Pyruvate + CoA (R01196, EC 1.2.7.1). Catalysed by pyruvate-ferredoxin/flavodoxin oxidoreductase: nifJ (ACM26Y_22560). Alternatively: Pyruvate + CoA + Oxidized flavodoxin <=> Acetyl-CoA + CO2 + Reduced flavodoxin (R10866, EC 1.2.8.1). Catalysed by pyruvate-ferredoxin/flavodoxin oxidoreductase: nifJ.
4. Enzyme N6-(dihydrolipoyl)lysine <=> Enzyme N6-(lipoyl)lysine. Enzyme N6-(dihydrolipoyl)lysine + NAD+ <=> Enzyme N6-(lipoyl)lysine + NADH + H+ (R07618, EC 1.8.1.4). Catalysed by dihydrolipoyl dehydrogenase: lpdA.

Further reactions
- alpha-D-Glucose => alpha-D-Glucose 6-phosphate. Polyphosphate + alpha-D-Glucose <=> Polyphosphate + alpha-D-Glucose 6-phosphate (R02189, EC 2.7.1.63). Catalysed by polyphosphate glucokinase: ppgK (ACM26Y_11200).
- Glycerone phosphate <=> D-Glyceraldehyde 3-phosphate. D-Glyceraldehyde 3-phosphate <=> Glycerone phosphate (R01015, EC 5.3.1.1). Catalysed by triosephosphate isomerase (TIM): tpiA (ACM26Y_12295).
- D-Glyceraldehyde 3-phosphate <=> 3-Phospho-D-glyceroyl phosphate. D-Glyceraldehyde 3-phosphate + Orthophosphate + NAD+ <=> 3-Phospho-D-glyceroyl phosphate + NADH + H+ (R01061, EC 1.2.1.12). Catalysed by glyceraldehyde 3-phosphate dehydrogenase (phosphorylating): gap (ACM26Y_12285).
- D-Fructose 1,6-bisphosphate => D-Fructose 6-phosphate. D-Fructose 1,6-bisphosphate + H2O <=> D-Fructose 6-phosphate + Orthophosphate (R00762, EC 3.1.3.11). Catalysed by fructose-1,6-bisphosphatase II: glpX (ACM26Y_07105).
- beta-D-Glucose => beta-D-Glucose 6-phosphate. Polyphosphate + beta-D-Glucose <=> Polyphosphate + beta-D-Glucose 6-phosphate (R02187, EC 2.7.1.63). Catalysed by polyphosphate glucokinase: ppgK.
- Acetaldehyde <=> Acetate. Acetaldehyde + NADP+ + H2O <=> Acetate + NADPH + H+ (R00711, EC 1.2.1.-). Catalysed by aldehyde dehydrogenase: adh (ACM26Y_17535).
- Ethanol <=> Acetaldehyde. Ethanol + NAD+ <=> Acetaldehyde + NADH + H+ (R00754, EC 1.1.1.1). Catalysed by acetaldehyde dehydrogenase / alcohol dehydrogenase: adhE (ACM26Y_13240).
- D-Glucose 1-phosphate <=> alpha-D-Glucose 6-phosphate (R00959, EC 5.4.2.2). Catalysed by phosphoglucomutase: pgm (ACM26Y_15900).

Modules complete in this genome
- Pyruvate oxidation, pyruvate => acetyl-CoA (M00307)
